allantoin degradation to ureidoglycolate II (ammonia producing)

Organism: Zea mays Ms71
Source: MaizeGDB_E2P2_Ms71 E2P2 pathway table (computationally predicted pathway/genome database)

Steps:
1. (S)-(+)-allantoin [out] + H+ [out] => (S)-(+)-allantoin [in] + H+ [in] (TRANS-RXN0-444; location: inner membrane (sensu Gram-negative Bacteria))
   no enzyme is linked to this step in the database
2. (S)-(+)-allantoin + H2O => H+ + allantoate (EC 3.5.2.5; ALLANTOINASE-RXN)
   enzyme: allantoinase, encoded by Zm00035ab141840, Zm00035ab451140
3. 2 H+ + allantoate + H2O => (S)-ureidoglycine + ammonium + CO2 (EC 3.5.3.9; ALLANTOATE-DEIMINASE-RXN)
   enzyme: allantoate deiminase, encoded by Zm00035ab404360
4. (S)-ureidoglycine + H2O => (S)-ureidoglycolate + ammonium (EC 3.5.3.26; URUR-RXN)
   enzyme: (S)-ureidoglycine aminohydrolase, encoded by Zm00035ab335320

Genes (4): Zm00035ab141840, Zm00035ab451140, Zm00035ab404360, Zm00035ab335320

Identifier: PWY-5698
Pathway class: Allantoin Degradation
Part of: allantoin degradation to glyoxylate II
Evidence in the reference record: experimental

Summary (from the reference record of this pathway):
Many organisms that degrade (S)-(+)-allantoin do so with the concomitant production of ammonia. There are two steps in which ammonia can form during allantoin degradation, and the first of them is the conversion of allantoate to (S)-ureidoglycolate by the enzyme allantoate amidohydrolase, which occurs via the intermediate a (-)-ureidoglycine. Other organisms can perform this conversion in a single step with production of urea (see allantoin degradation to ureidoglycolate I (urea producing)).
